Lipoprotein biosynthesis (diacylglyceryl transfer) in Enterovibrio nigricans DSM 22720

Class: Protein modification. Proteins placed by automatic annotation (unreviewed entries).

Member: phosphatidylglycerol--prolipoprotein diacylglyceryl transferase (EC 2.5.1.145). Genes: lgt (SAMN02745132_00085, A0A1T4TT17)
  L-cysteinyl-[prolipoprotein] + a 1,2-diacyl-sn-glycero-3-phospho-(1'-sn-glycerol) = an S-1,2-diacyl-sn-glyceryl-L-cysteinyl-[prolipoprotein] + sn-glycerol 1-phosphate + H(+) [RHEA:56712]
